MapMan bin: Carbohydrate metabolism > sucrose metabolism > biosynthesis > cytosolic UDP-glucose pyrophosphorylase
Species: Physcomitrium patens
Database: MapMan bin assignment (PLAZA 5.0)
Identifier: 3.1.2.6
Parent bin: Carbohydrate metabolism > sucrose metabolism > biosynthesis

Genes assigned to this bin (3):
- LOC112288713 (UTP--glucose-1-phosphate uridylyltransferase)
- LOC112290168 (UTP--glucose-1-phosphate uridylyltransferase)
- LOC112275992 (UTP--glucose-1-phosphate uridylyltransferase 1)
